Organism: Oncorhynchus tshawytscha. Proteins placed by automatic annotation (unreviewed entries).

Sub-pathway: L-kynurenine from L-tryptophan
Step 1 of 2: tryptophan 2,3-dioxygenase (EC 1.13.11.11). Genes: TDO2 (A0A8C8JV18)
  L-tryptophan + O2 = N-formyl-L-kynurenine [RHEA:24536]

Pathway: L-tryptophan degradation via kynurenine pathway (amino-acid degradation) in Oncorhynchus tshawytscha.
